Photosystem II in Leptodesmis sichuanensis A121

Genome GCF_021379005.1 (Cyanobacteriota); 22 of 26 orthologous groups present.

- PsbA, Photosystem II reaction center D1, PsbA (COG5716): KIK02_RS01065 (WP_233744165.1, 360 aa), KIK02_RS08065 (WP_233748091.1, 360 aa), KIK02_RS08560 (WP_233744043.1, 352 aa), KIK02_RS15320 (WP_233743468.1, 360 aa)
- PsbB, Photosystem II reaction center chlorophyll a-binding protein CP47, PsbB (COG5717): KIK02_RS00915 (WP_233745679.1, 510 aa)
- PsbC, Photosystem II reaction center chlorophyll a-binding protein CP43, PsbC (COG5718): KIK02_RS18540 (WP_273545914.1, 462 aa)
- PsbE, Photosystem II cytochrome b559 alpha subunit, PsbE (COG5720): KIK02_RS01500 (WP_233745869.1, 82 aa)
- PsbF, Photosystem II cytochrome b559 beta chain, PsbF (COG5721): KIK02_RS01505 (WP_233745878.1, 44 aa)
- PsbH, Photosystem II reaction center 10 kDa phosphoprotein, PsbH (COG5722): KIK02_RS10765 (WP_233748568.1, 67 aa)
- PsbI, Photosystem II reaction center protein I, PsbI, oxygen-evolving center (COG5723): KIK02_RS20315 (WP_233744352.1, 38 aa)
- PsbJ, Photosystem II reaction center protein J, PsbJ (COG5724): KIK02_RS01515 (WP_233745881.1, 39 aa)
- PsbL, Photosystem II reaction center protein L, PsbL (COG5726): KIK02_RS01510 (WP_233745880.1, 39 aa)
- PsbN, Photosystem II reaction center protein N, PsbN (COG5728): KIK02_RS10760 (WP_233748567.1, 43 aa)
- PsbO, Photosystem II reaction center Mn-stabilizing protein, PsbO (COG5729): KIK02_RS00935 (WP_233749006.1, 275 aa)
- PsbP, Photosystem II reaction center protein P, PsbP (COG5730): KIK02_RS17170 (WP_233743796.1, 181 aa)
- PsbW, Photosystem II reaction center protein W, PsbW/Psb28/Ycf79 (COG5732): KIK02_RS08905 (WP_233748246.1, 128 aa), KIK02_RS23530 (WP_233744935.1, 111 aa)
- PsbX, Photosystem II reaction center protein X, PsbX (COG5733): KIK02_RS10660 (WP_233748551.1, 39 aa)
- PsbY, Photosystem II reaction center protein Y, PsbY (COG5734): KIK02_RS11200 (WP_233748645.1, 38 aa)
- PsbZ, Photosystem II reaction center protein Z, PsbZ/Ycf9 (COG5735): KIK02_RS20130 (WP_233744323.1, 62 aa)
- Psb27, Photosystem II reaction center 11 kD protein, Psb27 (COG5736): KIK02_RS07585 (WP_233748863.1, 135 aa)
- PsbU, Photosystem II 12 kDa extrinsic protein PsbU (COG5737): KIK02_RS06060 (WP_233747720.1, 151 aa)
- PsbV, Photosystem II cytochrome c550, PsbV (COG5738): KIK02_RS14535 (WP_233743320.1, 163 aa), KIK02_RS14540 (WP_233743321.1, 167 aa)
- PsbQ, Photosystem II oxygen-evolving enhancer PsbQ/CyanoQ (COG5739): KIK02_RS16185 (WP_233743625.1, 201 aa)
- THF1, Photosystem II biogenesis protein Psb29 (thylakoid formation protein THF1) (COG5740): KIK02_RS06390 (WP_315874442.1, 244 aa)
- Ycf12, Photosystem II subunit Psb30 (=Ycf12) (COG5741): KIK02_RS05065 (WP_233747542.1, 43 aa)
Not found in this genome: PsbD (COG5719), PsbK (COG5725), PsbM (COG5727), PsbT (COG5731)
